Base excision repair - Candidatus Thioglobus sp. NP1
KEGG pathway thin03410
Organism: Candidatus Thioglobus sp. NP1 (Prokaryotes > Bacteria > other Gammaproteobacteria > Thioglobus)
Derived from the reference map by orthology, which does not show that the pathway is active here.
Class: Genetic Information Processing > Replication and repair

[Genes]
- nth (CRN91_02845): endonuclease III [K10773; EC 3.2.2.-, 4.2.99.18]
- CRN91_04290: uracil-DNA glycosylase [K03648; EC 3.2.2.27]
- mutY (CRN91_01460): A/G-specific adenine glycosylase [K03575; EC 3.2.2.31]
- CRN91_04010: DNA-formamidopyrimidine glycosylase [K10563; EC 3.2.2.23, 4.2.99.18]
- CRN91_00705: hypothetical protein [K01247; EC 3.2.2.21]
- xth (CRN91_02425): exodeoxyribonuclease III [K01142; EC 3.1.11.2]
- CRN91_02175: DNA polymerase I [K02335; EC 2.7.7.7]
- recJ (CRN91_04545): single-stranded-DNA-specific exonuclease RecJ [K07462; EC 3.1.-.-]
- CRN91_07995: DNA ligase [K01972; EC 6.5.1.2]
